3-deoxy-D-manno-octulosonate biosynthesis in Secundilactobacillus collinoides

Class: Carbohydrate biosynthesis. Proteins placed by automatic annotation (unreviewed entries).

Sub-pathway: 3-deoxy-D-manno-octulosonate from D-ribulose 5-phosphate
Step 2 of 3: 3-deoxy-8-phosphooctulonate synthase (EC 2.5.1.55). Genes: TY91_13240 (A0A166G6D5)
  D-arabinose 5-phosphate + phosphoenolpyruvate + H2O = 3-deoxy-alpha-D-manno-2-octulosonate-8-phosphate + phosphate [RHEA:14053]
